MapMan bin: Solute transport > primary active transport > V-type ATPase complex > membrane V0 subcomplex > subunit d
Species: Glycine max
Database: MapMan bin assignment (PLAZA 5.0)
Identifier: 24.1.1.1.3
Parent bin: Solute transport > primary active transport > V-type ATPase complex > membrane V0 subcomplex

Genes assigned to this bin (2):
- LOC100800553 (V-type proton ATPase subunit d2)
- LOC100780773 (V-type proton ATPase subunit d2-like)
